L-proline biosynthesis in Enterobacter genomosp. O

Class: Amino-acid biosynthesis. Proteins placed by automatic annotation (unreviewed entries).

Sub-pathway: L-glutamate 5-semialdehyde from L-glutamate
Step 1 of 2: glutamate 5-kinase (EC 2.7.2.11). Genes: proB (AWI28_10885, A0A0X4EV73)
  L-glutamate + ATP = L-glutamyl 5-phosphate + ADP [RHEA:14877]
Step 2 of 2: glutamate-5-semialdehyde dehydrogenase (EC 1.2.1.41). Genes: proA (AWI28_10890, A0A0X4EV51)
  L-glutamate 5-semialdehyde + phosphate + NADP(+) = L-glutamyl 5-phosphate + NADPH + H(+) [RHEA:19541]

Sub-pathway: L-proline from L-glutamate 5-semialdehyde
Step 1 of 1: pyrroline-5-carboxylate reductase (EC 1.5.1.2). Genes: proC (AWI28_11085, A0A0X4EV88)
  L-proline + NAD(+) = (S)-1-pyrroline-5-carboxylate + NADH + 2 H(+) [RHEA:14105]
  L-proline + NADP(+) = (S)-1-pyrroline-5-carboxylate + NADPH + 2 H(+) [RHEA:14109]
